Protein homeostasis > ubiquitin-proteasome system > 26S proteasome > 19S regulatory particle > ATPase components > regulatory component RPT2
Coffea canephora, MapMan bin assignment (PLAZA 5.0)

Identifier: 19.2.5.2.1.2
Parent bin: Protein homeostasis > ubiquitin-proteasome system > 26S proteasome > 19S regulatory particle > ATPase components

Genes assigned to this bin (1):
- Cc01_g17400
